Protoporphyrin-IX biosynthesis in Babesia bovis

Class: Porphyrin-containing compound metabolism. Proteins placed by automatic annotation (unreviewed entries).

Sub-pathway: coproporphyrinogen-III from 5-aminolevulinate
Step 1 of 4: porphobilinogen synthase (EC 4.2.1.24). Genes: BBOV_II001120 (A7AT10), BBOV_II001120 (S6BGP5)
  2 5-aminolevulinate = porphobilinogen + 2 H2O + H(+) [RHEA:24064]
